One subsystem of AGORA2 Clostridium sulfidigenes 113A c1, a genome-scale metabolic model of Clostridium sulfidigenes 113A c1, version 2.01: 6 reactions and 6 genes.

- N(2)-acetyl-L-ornithine + H2O <=> Acetate + Ornithine in the cytosol. Acetylornithine deacetylase, reversible (EC 3.5.1.14, 3.5.1.16), encoded by IO99_RS11685 or IO99_RS16185.
- Carbamoyl phosphate + Ornithine <=> L-citrulline + H+ + phosphate in the cytosol. ornithine carbamoyltransferase (EC 2.1.3.3), encoded by IO99_RS09730 or IO99_RS11715.
- H+ + Ornithine => CO2 + Putrescine in the cytosol. Ornithine Decarboxylase (EC 4.1.1.17), no gene assigned.
- S-Adenosylmethioninamine + Putrescine => 5-Methylthioadenosine + H+ + Spermidine in the cytosol. Spermidine Synthase (EC 2.5.1.16), encoded by IO99_RS15235.
- L-arginine + H2O => Ornithine + Urea in the cytosol. Arginase (EC 3.5.3.1), encoded by IO99_RS09745.
- L-Glutamate 5-semialdehyde => 1-Pyrroline-5-carboxylate + H2O + H+ in the cytosol. L-Glutamate 5-Semialdehyde Dehydratase (Spontaneous), no gene assigned.

Subsystem: Urea cycle